Organism: Photobacterium ganghwense. Proteins placed by automatic annotation (unreviewed entries).

Member: 3-deoxy-8-phosphooctulonate synthase (EC 2.5.1.55). Genes: kdsA (ABT57_23230, A0A0J1GYJ7)
  D-arabinose 5-phosphate + phosphoenolpyruvate + H2O = 3-deoxy-alpha-D-manno-2-octulosonate-8-phosphate + phosphate [RHEA:14053]
Member: Kdo2-lipid IVA acyltransferase (EC 2.3.1.241). Genes: lpxL (ABT57_12190, A0A0J1HA98)
  an alpha-Kdo-(2->4)-alpha-Kdo-(2->6)-lipid IVA + a fatty acyl-[ACP] = an alpha-Kdo-(2->4)-alpha-Kdo-(2->6)-(acyl)-lipid IVA + holo-[ACP] [RHEA:69396]
Member: acyl-Kdo2-lipid IVA acyltransferase (EC 2.3.1.243). Genes: lpxM (ABT57_20940, A0A0J1JTU7)
  an alpha-Kdo-(2->4)-alpha-Kdo-(2->6)-(acyl)-lipid IVA + a fatty acyl-[ACP] = an alpha-Kdo-(2->4)-alpha-Kdo-(2->6)-lipid A + holo-[ACP] [RHEA:69400]

Pathway: lipopolysaccharide biosynthesis (bacterial outer membrane biogenesis) in Photobacterium ganghwense.
